Folate Metabolism in Aerococcus sanguinicola CCUG43001
Subsystem of EMBL GEMs Aerococcus sanguinicola CCUG43001, a genome-scale metabolic model of Aerococcus sanguinicola CCUG43001. It holds 14 reactions and 10 genes.
The model file names no subsystems; reactions are grouped by the subsystem or pathway that their identifiers have in BiGG, VMH, KEGG or MetaCyc, so a group may be only a fragment of its pathway.

reaction | equation | compartment | EC | gene rule | PMID
Dihydrofolate reductase | 7,8-Dihydrofolate + NADP+ <=> NADPH + Folate | cytosol | - | AWM72_RS08555 | -
Glycolaldehyde dehydrogenase | Glycolaldehyde + H2O + NAD+ => Glycolate + 2 H+ + NADH | cytosol | 1.2.1.21 | - | -
2-amino-4-hydroxy-6-hydroxymethyldihydropteridine diphosphokinase | ATP + 2 Amino 4 hydroxy 6 hydroxymethyl 7 8 dihydropteridine => AMP + H+ + 2 Amino 4 hydroxy 6 hydroxymethyl 7 8 dihydropteridine diphosphate | cytosol | - | folK | -
Dihydropteroate synthase | 4-Aminobenzoate + 2 Amino 4 hydroxy 6 hydroxymethyl 7 8 dihydropteridine diphosphate => Dihydropteroate + Diphosphate | cytosol | 2.5.1.15 | folP | -
Methylenetetrahydrofolate dehydrogenase (NADP) | 5,10-Methylenetetrahydrofolate + NADP+ <=> 5,10-Methenyltetrahydrofolate + NADPH | cytosol | 1.5.1.5 | AWM72_RS07945 | -
Methenyltetrahydrofolate cyclohydrolase | H2O + 5,10-Methenyltetrahydrofolate <=> 10-Formyltetrahydrofolate + H+ | cytosol | 3.5.4.9 | AWM72_RS02795 or AWM72_RS07945 or AWM72_RS08795 | -
Tetrahydrofolate aminomethyltransferase | H2O + 5,10-Methenyltetrahydrofolate => 5-Formyltetrahydrofolate + H+ | cytosol | 2.1.2.10 | glyA | -
Aminomethyltransferase | 5-Formyltetrahydrofolate + H+ => H2O + 5,10-Methenyltetrahydrofolate | cytosol | 2.1.2.10 | AWM72_RS08625 | -
5-Formyltetrahydrofolate | 5-Formyltetrahydrofolate + L-Glutamate + H+ => 5,6,7,8-Tetrahydrofolate + N-Formyl-L-glutamate | cytosol | 2.1.2.5 | ftcD | -
Formate-tetrahydrofolate ligase | ATP + Formate + 5,6,7,8-Tetrahydrofolate => 10-Formyltetrahydrofolate + ADP + Phosphate | cytosol | 6.3.4.3 | AWM72_RS07945 or AWM72_RS08795 | -
Methylenetetrahydrofolate dehydrogenase  NAD | 5,10-Methylenetetrahydrofolate + NAD+ => 5,10-Methenyltetrahydrofolate + NADH | cytosol | 1.5.1.15 | AWM72_RS07945 | -
5,10-methylenetetrahydrofolate reductase (NADH) | 2 H+ + 5,10-Methylenetetrahydrofolate + NADH => 5-Methyltetrahydrofolate + NAD+ | cytosol | 1.5.1.20 | metF | -
5,10-methylenetetrahydrofolate reductase (NADH) | H+ + 5,10-Methylenetetrahydrofolate + NADH => 5-Methyltetrahydrofolate + NAD+ | cytosol | 1.5.1.20 | metF | -
5 10 methylenetetrahydrofolatereductase  NADPH | 2 H+ + 5,10-Methylenetetrahydrofolate + NADPH => 5-Methyltetrahydrofolate + NADP+ | cytosol | 1.5.1.20 | metF | -

Genes: AWM72_RS08555, folP, AWM72_RS08625, AWM72_RS07945, AWM72_RS08795, ftcD, folK, AWM72_RS02795, metF, glyA